L-proline biosynthesis in Sulfuriferula plumbiphila

Class: Amino-acid biosynthesis. Proteins placed by automatic annotation (unreviewed entries).

Sub-pathway: L-glutamate 5-semialdehyde from L-glutamate
Step 1 of 2: glutamate 5-kinase (EC 2.7.2.11). Genes: proB (TPL01_09530, A0A512L5R4)
  L-glutamate + ATP = L-glutamyl 5-phosphate + ADP [RHEA:14877]
Step 2 of 2: glutamate-5-semialdehyde dehydrogenase (EC 1.2.1.41). Genes: proA (TPL01_18220, A0A512L875)
  L-glutamate 5-semialdehyde + phosphate + NADP(+) = L-glutamyl 5-phosphate + NADPH + H(+) [RHEA:19541]

Sub-pathway: L-proline from L-glutamate 5-semialdehyde
Step 1 of 1: pyrroline-5-carboxylate reductase (EC 1.5.1.2). Genes: proC (TPL01_18130, A0A512L865)
  L-proline + NAD(+) = (S)-1-pyrroline-5-carboxylate + NADH + 2 H(+) [RHEA:14105]
  L-proline + NADP(+) = (S)-1-pyrroline-5-carboxylate + NADPH + 2 H(+) [RHEA:14109]
